MapMan bin: DNA damage response > base excision repair (BER) > flap structure-specific endonuclease (FEN1)
Species: Calamus simplicifolius
Database: MapMan bin assignment (PLAZA 5.0)
Identifier: 14.5.8
Parent bin: DNA damage response > base excision repair (BER)

Genes assigned to this bin (5):
CALSI_Maker00048821, CALSI_Maker00032037, CALSI_Maker00032898, CALSI_Maker00046388, CALSI_Maker00040196
